Organism: Pseudoxanthomonas broegbernensis. Proteins placed by automatic annotation (unreviewed entries).

Sub-pathway: alpha-ribazole from 5,6-dimethylbenzimidazole
Step 1 of 2: nicotinate-nucleotide--dimethylbenzimidazole phosphoribosyltransferase (EC 2.4.2.21). Genes: cobT (B1992_06995, A0A7V8GMU9)
  5,6-dimethylbenzimidazole + nicotinate beta-D-ribonucleotide = alpha-ribazole 5'-phosphate + nicotinate + H(+) [RHEA:11196]

Pathway: alpha-ribazole biosynthesis (nucleoside biosynthesis) in Pseudoxanthomonas broegbernensis.
